Protein homeostasis > proteolysis > serine-type peptidase activities > S8-class protease (subtilisin) families > protease (SBT3)
Citrus clementina, MapMan bin assignment (PLAZA 5.0)

Identifier: 19.4.2.1.3
Parent bin: Protein homeostasis > proteolysis > serine-type peptidase activities > S8-class protease (subtilisin) families

Genes assigned to this bin (3):
- LOC18034250 (subtilisin-like protease SBT3.9)
- LOC18047351 (subtilisin-like protease SBT3.9)
- LOC18051857 (subtilisin-like protease SBT3.18)
